Pathway: Monobactam biosynthesis - Salicibibacter halophilus
KEGG pathway sale00261
Organism: Salicibibacter halophilus (Prokaryotes > Bacteria > Bacilli > Salicibibacter)
Genes are placed on KEGG's reference pathway by orthology. The organism may not use every step.
Class: Metabolism > Biosynthesis of other secondary metabolites

## Reactions
* L-Aspartate => 4-Phospho-L-aspartate. ATP + L-Aspartate <=> ADP + 4-Phospho-L-aspartate (R00480, EC 2.7.2.4). Catalysed by aspartate kinase: dapG (EPH95_02600), EPH95_05050.
* Sulfate => Adenylyl sulfate. ATP + Sulfate <=> Diphosphate + Adenylyl sulfate (R00529, EC 2.7.7.4). Catalysed by sulfate adenylyltransferase: sat (EPH95_05760).
* Pyruvate + L-Aspartate 4-semialdehyde => (2S,4S)-4-Hydroxy-2,3,4,5-tetrahydrodipicolinate. L-Aspartate 4-semialdehyde + Pyruvate <=> (2S,4S)-4-Hydroxy-2,3,4,5-tetrahydrodipicolinate + H2O (R10147, EC 4.3.3.7). Catalysed by 4-hydroxy-tetrahydrodipicolinate synthase: dapA (EPH95_01520).
* (2S,4S)-4-Hydroxy-2,3,4,5-tetrahydrodipicolinate => 2,3,4,5-Tetrahydrodipicolinate. 2,3,4,5-Tetrahydrodipicolinate + NAD+ + H2O <=> (2S,4S)-4-Hydroxy-2,3,4,5-tetrahydrodipicolinate + NADH + H+ (R04198, EC 1.17.1.8). Catalysed by 4-hydroxy-tetrahydrodipicolinate reductase: EPH95_01310.
* (2S,4S)-4-Hydroxy-2,3,4,5-tetrahydrodipicolinate => 2,3,4,5-Tetrahydrodipicolinate. 2,3,4,5-Tetrahydrodipicolinate + NADP+ + H2O <=> (2S,4S)-4-Hydroxy-2,3,4,5-tetrahydrodipicolinate + NADPH + H+ (R04199, EC 1.17.1.8). Catalysed by 4-hydroxy-tetrahydrodipicolinate reductase: EPH95_01310.

## Other genes on the map
* asd (EPH95_02605): aspartate-semialdehyde dehydrogenase [K00133; EC 1.2.1.11]
